Glyoxylate and dicarboxylate metabolism - Sphaerodactylus townsendi (Townsend's least gecko)
KEGG pathway stow00630
Organism: Sphaerodactylus townsendi (Townsend's least gecko) (Eukaryotes > Animals > Reptiles > Squamata)
Projected from a reference pathway through KEGG orthologs, so not all of it need apply to this organism.
Class: Metabolism > Carbohydrate metabolism

Propanoyl-CoA metabolism, propanoyl-CoA => succinyl-CoA (module M00741, complete in this genome)
(1) Propanoyl-CoA => (S)-Methylmalonyl-CoA. ATP + Propanoyl-CoA + HCO3- <=> ADP + Orthophosphate + (S)-Methylmalonyl-CoA (R01859, EC 6.4.1.3). Catalysed by propionyl-CoA carboxylase alpha subunit: PCCA (125430843); propionyl-CoA carboxylase beta subunit: PCCB (125437703).
(2) (S)-Methylmalonyl-CoA => (R)-Methylmalonyl-CoA. (R)-Methylmalonyl-CoA <=> (S)-Methylmalonyl-CoA (R02765, EC 5.1.99.1). Catalysed by methylmalonyl-CoA/ethylmalonyl-CoA epimerase: MCEE (125446160).
(3) (R)-Methylmalonyl-CoA <=> Succinyl-CoA (R00833, EC 5.4.99.2). Catalysed by methylmalonyl-CoA mutase: MMUT (125436201).

Photorespiration (module M00532, partly present)
(1) D-Ribulose 1,5-bisphosphate => 2-Phosphoglycolate + 3-Phospho-D-glycerate. Reaction R03140. No gene is listed for this step.
(2) 2-Phosphoglycolate => Glycolate. 2-Phosphoglycolate + H2O <=> Glycolate + Orthophosphate (R01334, EC 3.1.3.18). Catalysed by phosphoglycolate phosphatase: PGP (125432175).
(3) Glycolate + Oxygen <=> Glyoxylate + Hydrogen peroxide (R00475, EC 1.1.3.15). Catalysed by (S)-2-hydroxy-acid oxidase: HAO2 (125425236), HAO1 (125438022).
(4) Hydrogen peroxide => Oxygen. 2 Hydrogen peroxide <=> Oxygen + 2 H2O (R00009, EC 1.11.1.6). Catalysed by catalase: CAT (125426579).
(5) From the product of step 3: Glyoxylate + L-Glutamate => 2-Oxoglutarate + Glycine. Glycine + 2-Oxoglutarate <=> Glyoxylate + L-Glutamate (R00372, EC 2.6.1.44). Catalysed by alanine-glyoxylate transaminase / (R)-3-amino-2-methylpropionate-pyruvate transaminase: AGXT2 (125436899); alanine-glyoxylate transaminase / serine-glyoxylate transaminase / serine-pyruvate transaminase: AGXT (125438641).
* Alternative to step 5: Glyoxylate => Glycine. L-Alanine + Glyoxylate <=> Pyruvate + Glycine (R00369, EC 2.6.1.44). Catalysed by alanine-glyoxylate transaminase / (R)-3-amino-2-methylpropionate-pyruvate transaminase: AGXT2; alanine-glyoxylate transaminase / serine-glyoxylate transaminase / serine-pyruvate transaminase: AGXT.
(6) Glycine => L-Serine. 5,10-Methylenetetrahydrofolate + Glycine + H2O <=> Tetrahydrofolate + L-Serine (R00945, EC 2.1.2.1). Catalysed by glycine hydroxymethyltransferase: SHMT2 (125429687), SHMT1 (125431000).
(7) L-Serine + Glyoxylate <=> Hydroxypyruvate + Glycine (R00588, EC 2.6.1.45). Catalysed by alanine-glyoxylate transaminase / serine-glyoxylate transaminase / serine-pyruvate transaminase: AGXT.
(8) Hydroxypyruvate => D-Glycerate. D-Glycerate + NAD+ <=> Hydroxypyruvate + NADH + H+ (R01388, EC 1.1.1.81). Catalysed by glyoxylate/hydroxypyruvate reductase: GRHPR (125437044). Alternatively: D-Glycerate + NADP+ <=> Hydroxypyruvate + NADPH + H+ (R01392, EC 1.1.1.79, 1.1.1.81). Catalysed by glyoxylate/hydroxypyruvate reductase: GRHPR.
(9) D-Glycerate => 3-Phospho-D-glycerate. Reaction R01514. No gene is listed for this step.
(10) From the product of step 7: Glycine => Ammonia. Glycine + Tetrahydrofolate + NAD+ <=> 5,10-Methylenetetrahydrofolate + Ammonia + CO2 + NADH + H+ (R01221, EC 1.4.1.27). Catalysed by glycine cleavage system P protein (glycine dehydrogenase): GLDC (125436645); dihydrolipoyl dehydrogenase: DLD (125435147); glycine cleavage system T protein (aminomethyltransferase): AMT (125428441); glycine cleavage system H protein: GCSH (125443643).

Glyoxylate cycle (module M00012, partly present)
(1) Acetyl-CoA + Oxaloacetate <=> Citrate. Citrate + CoA <=> Acetyl-CoA + H2O + Oxaloacetate (R00351, EC 2.3.3.1). Catalysed by citrate synthase: CS (125429386).
(2) Citrate <=> cis-Aconitate. Citrate <=> cis-Aconitate + H2O (R01325, EC 4.2.1.3). Catalysed by aconitate hydratase: ACO2 (125435805), ACO1 (125436212).
(3) cis-Aconitate <=> Isocitrate. Isocitrate <=> cis-Aconitate + H2O (R01900, EC 4.2.1.3). Catalysed by aconitate hydratase: ACO2, ACO1.
(4) Isocitrate => Glyoxylate. Reaction R00479. No gene is listed for this step.
(5) Acetyl-CoA + Glyoxylate => (S)-Malate. Reaction R00472 or R00473 then R10612. No gene is listed for this step.
(6) (S)-Malate <=> Oxaloacetate. (S)-Malate + NAD+ <=> Oxaloacetate + NADH + H+ (R00342, EC 1.1.1.37). Catalysed by malate dehydrogenase: MDH1 (125435527); malate dehydrogenase: MDH2 (125445989).

Further reactions
* Acetyl-CoA => Acetoacetyl-CoA. 2 Acetyl-CoA <=> CoA + Acetoacetyl-CoA (R00238, EC 2.3.1.9). Catalysed by acetyl-CoA C-acetyltransferase: ACAT2 (125428162), ACAT1 (125430893).
* (2S)-Ethylmalonyl-CoA <=> (2R)-Ethylmalonyl-CoA (R09979, EC 5.1.99.1). Catalysed by methylmalonyl-CoA/ethylmalonyl-CoA epimerase: MCEE.
* Glycolate <=> Glyoxylate. Glycolate + NADP+ <=> Glyoxylate + NADPH + H+ (R00465, EC 1.1.1.79). Catalysed by glyoxylate/hydroxypyruvate reductase: GRHPR.
* L-Glutamate => L-Glutamine. ATP + L-Glutamate + Ammonia <=> ADP + Orthophosphate + L-Glutamine (R00253, EC 6.3.1.2). Catalysed by glutamine synthetase: GLUL (125432356), 125441884.
* Hydroxypyruvate <=> 2-Hydroxy-3-oxopropanoate (R01394, EC 5.3.1.22). Catalysed by hydroxypyruvate isomerase: HYI (125432961).
* D-Glycerate => 2-Phospho-D-glycerate. D-Glycerate + ATP <=> 2-Phospho-D-glycerate + ADP (R08572, EC 2.7.1.165). Catalysed by glycerate 2-kinase: GLYCTK (125429810).
* Acetate => Acetyl-CoA. ATP + Acetate + CoA <=> AMP + Diphosphate + Acetyl-CoA (R00235, EC 6.2.1.1). Catalysed by acetyl-CoA synthetase: 125426522, ACSS2 (125432426), ACSS1 (125446039).
* 4-Hydroxy-2-oxoglutarate <=> Pyruvate + Glyoxylate (R00470, EC 4.1.3.16). Catalysed by 4-hydroxy-2-oxoglutarate aldolase: HOGA1 (125438115).
* N-Formylderivatives => Formate. L-Formylkynurenine + H2O <=> Formate + L-Kynurenine (R01959, EC 3.5.1.9). Catalysed by arylformamidase: AFMID (125429693).

Modules complete in this genome
* Propanoyl-CoA metabolism, propanoyl-CoA => succinyl-CoA (M00741)
* Glycine cleavage system (M00621)
